Xylene degradation - Rahnella aquatilis CIP 78.65 = ATCC 33071
KEGG pathway raq00622
Organism: Rahnella aquatilis CIP 78.65 = ATCC 33071 (Prokaryotes > Bacteria > Enterobacteria > Rahnella)
Derived from the reference map by orthology, which does not show that the pathway is active here.
Class: Metabolism > Xenobiotics biodegradation and metabolism

[Reactions]
  4-Methylbenzyl alcohol => p-Tolualdehyde. 4-Methylbenzyl alcohol + NAD+ <=> p-Tolualdehyde + NADH + H+ (R05282, EC 1.1.1.90). Catalysed by aryl-alcohol dehydrogenase: Rahaq2_3077.
  2-Methylbenzyl alcohol => 2-Methylbenzaldehyde. 2-Methylbenzyl alcohol + NAD+ <=> 2-Methylbenzaldehyde + NADH + H+ (R05348, EC 1.1.1.90). Catalysed by aryl-alcohol dehydrogenase: Rahaq2_3077.
  3-Methylbenzyl alcohol => 3-Methylbenzaldehyde. 3-Methylbenzyl alcohol + NAD+ <=> 3-Methylbenzaldehyde + NADH + H+ (R05347, EC 1.1.1.90). Catalysed by aryl-alcohol dehydrogenase: Rahaq2_3077.
  2-Hydroxy-5-methyl-cis,cis-muconate <=> 2-Oxo-5-methyl-cis-muconate (R05389, EC 5.3.2.6). Catalysed by 4-oxalocrotonate tautomerase: Rahaq2_0135, Rahaq2_0176.
